Organism: Delftia lacustris. Proteins placed by automatic annotation (unreviewed entries).

Member: phosphoenolpyruvate carboxykinase (GTP) (EC 4.1.1.32). Genes: pckG (I6G47_22265, A0A7T2YPS5)
  oxaloacetate + GTP = phosphoenolpyruvate + GDP + CO2 [RHEA:10388]
Member: pyruvate, water dikinase (EC 2.7.9.2). Genes: ppsA (I6G47_30715, A0A1H3G9M3)
  pyruvate + ATP + H2O = phosphoenolpyruvate + AMP + phosphate + 2 H(+) [RHEA:11364]
Member: glucose-6-phosphate isomerase (EC 5.3.1.9). Genes: pgi (I6G47_27240, A0A7T3DD94), pgi (I6G47_27760, A0A7T3DDX3)
  alpha-D-glucose 6-phosphate = beta-D-fructose 6-phosphate [RHEA:11816]
Member: triose-phosphate isomerase (EC 5.3.1.1). Genes: tpiA (I6G47_30110, A0A7T2YTS6)
  D-glyceraldehyde 3-phosphate = dihydroxyacetone phosphate [RHEA:18585]

Pathway: gluconeogenesis (carbohydrate biosynthesis) in Delftia lacustris.
